Fusarium venenatum A3/5 draft: iJB1325 (CBS 513.88) transferred, no curation (MGuo-Lab/Fvenenatum-GEM): Reactions with no subsystem (part 3 of 8)
Organism: Fusarium venenatum
1494 reactions and 886 genes.

320. Long chain beta-hydroxypalmitoyl thioester dehydratase, EC 4.2.1.61
   3-hydroxyeicosanoyl-[acyl-carrier protein] → Eicos-2-enoyl-[acyl-carrier protein] + H2O  (cytoplasm)

321. Enoyl-ACP reductase, EC 1.3.1.9
   Eicos-2-enoyl-[acyl-carrier protein] + NADPH → Eicosanoyl-[acyl-carrier protein] + NADP+  (cytoplasm)
   Genes: EDB82DRAFT_495440 or A0A2L2SSI0 or A0A2L2TMC6

322. Acyl-ACP-hydrolase, EC 3.1.2.14
   Eicosanoyl-[acyl-carrier protein] + H2O → Acyl-carrier protein + Eicosanoate  (cytoplasm)

323. Glycerol-3-phosphate O-acyltransferase, EC 2.3.1.51
   0.024 Dodecanoyl-[acyl-carrier protein] + 0.013 Tetradecanoyl-[acyl-carrier protein] + 0.012 Tetradecenoyl-[acyl-carrier protein] + 0.002 Pentadecanoic acid-[acyl-carrier protein] + 0.154 Hexadecanoyl-[acyl-carrier protein] + 0.02 Palmitoyl-[acyl-carrier protein] + 0.008 Hexadecadienoyl-[acyl-carrier protein] + 0.002 Heptadecanoic acid-[acyl-carrier protein] + 0.026 Octadecanoyl-[acyl-carrier protein] + 0.374 Octadecenoyl-[acyl-carrier protein] + 0.327 Octadecadienoyl-[acyl-carrier protein] + 0.032 Octadecatrienoic acid-[acyl-carrier protein] + 0.006 Eicosanoyl-[acyl-carrier protein] + Monoacylglycerol-3-Phosphate → Acyl-carrier protein + Phosphatidic acid  (cytoplasm)
   Genes: EDB82DRAFT_489221

324. Phosphatidate phosphatase, EC 3.1.3.4
   Phosphatidic acid + H2O → Diacylglycerol + Orthophosphate  (cytoplasm)
   Genes: A0A2L2TJG7

325. 1-acylglycerol-3-phosphate acyltransferase, EC 2.3.1.20
   0.024 Dodecanoyl-[acyl-carrier protein] + 0.013 Tetradecanoyl-[acyl-carrier protein] + 0.012 Tetradecenoyl-[acyl-carrier protein] + 0.002 Pentadecanoic acid-[acyl-carrier protein] + 0.154 Hexadecanoyl-[acyl-carrier protein] + 0.02 Palmitoyl-[acyl-carrier protein] + 0.008 Hexadecadienoyl-[acyl-carrier protein] + 0.002 Heptadecanoic acid-[acyl-carrier protein] + 0.026 Octadecanoyl-[acyl-carrier protein] + 0.374 Octadecenoyl-[acyl-carrier protein] + 0.327 Octadecadienoyl-[acyl-carrier protein] + 0.032 Octadecatrienoic acid-[acyl-carrier protein] + 0.006 Eicosanoyl-[acyl-carrier protein] + Diacylglycerol → Acyl-carrier protein + Triacylglycerol  (cytoplasm)
   Genes: A0A2L2SPP4

326. Triacylglycerol lipase, EC 3.1.1.3
   H2O + Triacylglycerol → 0.024 Dodecanoate + 0.013 Myristic acid + 0.012 Tetradecenoate + 0.002 Pentadecanoate + 0.154 Palmitate + 0.02 Hexadecenoate; Palmitoleic acid + 0.008 Hexadecadienoate + 0.002 Heptadecanoate + 0.026 Stearate + 0.374 Octadecenoate; Oleic acid + 0.327 Octadecadienoate; Linoleic acid + 0.032 Octadecatrienoate; α-linolenic acid + 0.006 Eicosanoate + Diacylglycerol  (cytoplasm)
   Genes: EDB82DRAFT_428984 or EDB82DRAFT_428984 or EDB82DRAFT_427214 or EDB82DRAFT_138672 or EDB82DRAFT_441249 or A0A2L2TAA8 or EDB82DRAFT_510218 or EDB82DRAFT_580711 or A0A2L2SWL4

327. Triacylglycerol lipase, EC 3.1.1.3
   Diacylglycerol + H2O → 0.024 Dodecanoate + 0.013 Myristic acid + 0.012 Tetradecenoate + 0.002 Pentadecanoate + 0.154 Palmitate + 0.02 Hexadecenoate; Palmitoleic acid + 0.008 Hexadecadienoate + 0.002 Heptadecanoate + 0.026 Stearate + 0.374 Octadecenoate; Oleic acid + 0.327 Octadecadienoate; Linoleic acid + 0.032 Octadecatrienoate; α-linolenic acid + 0.006 Eicosanoate + Monoacylglycerol  (cytoplasm)
   Genes: EDB82DRAFT_428984 or EDB82DRAFT_428984 or EDB82DRAFT_427214 or EDB82DRAFT_138672 or EDB82DRAFT_441249 or A0A2L2TAA8 or EDB82DRAFT_510218 or EDB82DRAFT_580711 or A0A2L2SWL4

328. UDPgalactose:1,2-diacylglycerol 3-beta-D-galactosyltransferase, EC 2.4.1.46
   Diacylglycerol + UDP-galactose (pyranose) ⇌ Monogalactosyl-diacylglycerol + UDP  (cytoplasm)

329. Galactolipid galactosyltransferase, EC 2.4.1.184
   Monogalactosyl-diacylglycerol + UDP-galactose (pyranose) ⇌ Digalactosyl-diacylglycerol + UDP  (cytoplasm)

330. Fatty-acid synthase, EC 2.3.1.85
   Octadecanoyl-[acyl-carrier protein] + Malonyl-[acyl-carrier protein] + 2 NADPH → Acyl-carrier protein + Eicosanoyl-[acyl-carrier protein] + CO2 + H2O + 2 NADP+  (cytoplasm)

331. stearoyl-CoA 9-desaturase, EC 1.14.19.1
   Octadecanoyl-[acyl-carrier protein] + NADH + Oxygen → Octadecenoyl-[acyl-carrier protein] + 2 H2O + NAD+  (cytoplasm)
   Genes: EDB82DRAFT_331954 or EDB82DRAFT_331954

332. stearoyl-CoA 12-desaturase, EC 1.14.19.3
   Octadecenoyl-[acyl-carrier protein] + NADH + Oxygen → Octadecadienoyl-[acyl-carrier protein] + 2 H2O + NAD+  (cytoplasm)
   Genes: EDB82DRAFT_318917 or EDB82DRAFT_431638 or EDB82DRAFT_431638

333. stearoyl-CoA 15-desaturase
   Octadecadienoyl-[acyl-carrier protein] + NADH + Oxygen → Octadecatrienoic acid-[acyl-carrier protein] + 2 H2O + NAD+  (cytoplasm)
   Genes: EDB82DRAFT_539043 or EDB82DRAFT_539043

334. Acyl-ACP-hydrolase, EC 3.1.2.14
   Octadecatrienoic acid-[acyl-carrier protein] + H2O → Acyl-carrier protein + Octadecatrienoate; α-linolenic acid + Intracellular protons  (cytoplasm)

335. Acyl-CoA synthetase, EC 6.2.1.3
   ATP + Octanoate + CoA + Intracellular protons → AMP + Octanoyl-CoA + Pyrophosphate  (cytoplasm)
   Genes: EDB82DRAFT_505964

336. C-4 sterol decarboxylase (ERG26), EC 1.1.1.170
   4-methylcholesta-8,24-diene-3-ol-4-carboxylate + Intracellular protons → 4-methylcholesta-8,24-diene-3-ol + CO2  (cytoplasm)
   Genes: EDB82DRAFT_80198

337. C-4 sterol methyl oxidase (ERG25)
   4-methylcholesta-8,24-diene-3-ol + 3 NADPH + 3 Oxygen → 3-dehydro-4-carboxyzymosterol + 2 Intracellular protons + 4 H2O + 3 NADP+  (cytoplasm)
   Genes: A0A2L2T4H8

338. C-4 sterol decarboxylase (ERG26)
   3-dehydro-4-carboxyzymosterol + 2 Intracellular protons → CO2 + Zymosterol  (cytoplasm)
   Genes: EDB82DRAFT_80198

339. S-adenosyl-methionine delta-24-sterol-C-methyltransferase (ERG6), EC 2.1.1.41
   S-Adenosyl-L-methionine + Zymosterol → Fecosterol + S-Adenosyl-L-homocysteine  (cytoplasm)
   Genes: EDB82DRAFT_554738

340. C-8 sterol isomerase (ERG1)
   Fecosterol ⇌ Episterol  (cytoplasm)
   Genes: A0A2L2TGG9

341. C-5 sterol desaturase (ERG3)
   Episterol + 2 Intracellular protons + NADPH + Oxygen → Ergosta-5,7-dienol + 2 H2O + NADP+  (cytoplasm)
   Genes: EDB82DRAFT_39228 or EDB82DRAFT_39228

342. C-22 sterol desaturase (ERG5)
   Ergosta-5,7-dienol + NADPH + Oxygen → Ergosta-5,7,22,24-tetraenol + 2 Intracellular protons + 2 H2O + NADP+  (cytoplasm)
   Genes: A0A2L2TMF4

343. C-24 sterol reductase (ERG4)
   Ergosta-5,7,22,24-tetraenol + NADPH → Ergosterol + NADP+  (cytoplasm)
   Genes: A0A2L2T7R5

344. sterol O-acyltransferase, EC 2.3.1.73
   Ergosterol + 1,2-diacyl-sn-glycerol (for Sterolesters) → Ergosterolester + Monoacylglycerol(for Sterolesters)  (cytoplasm)
   Genes: A0A2L2TW58

345. sterol esterase, EC 3.1.1.13
   Ergosterolester + H2O → 0.074 Palmitate + 0.222 Octadecenoate; Oleic acid + 0.704 Octadecadienoate; Linoleic acid + Ergosterol  (cytoplasm)
   Genes: EDB82DRAFT_435936

346. Acylglycerol lipase, EC 3.1.1.23
   H2O + Monoacylglycerol(for Sterolesters) → 0.074 Palmitate + 0.222 Octadecenoate; Oleic acid + 0.704 Octadecadienoate; Linoleic acid + Glycerol  (cytoplasm)

347. Glycerol dehydrogenase, EC 1.1.1.6
   Glycerol + NAD+ ⇌ Glycerone; Dihydroxyacetone + NADH  (cytoplasm)

348. Glycerol dehydrogenase  (NADP+), EC 1.1.1.156
   Glycerol + NADP+ ⇌ Glycerone; Dihydroxyacetone + NADPH  (cytoplasm)
   Genes: EDB82DRAFT_507613

349. Glycerone kinase, EC 2.7.1.29
   ATP + Glycerone; Dihydroxyacetone → ADP + Glycerone phosphate  (cytoplasm)
   Genes: EDB82DRAFT_223216

350. Methylglyoxal synthase or non-enzymatic, EC 4.2.3.3
   Glycerone phosphate → Methylglyoxal + Orthophosphate  (cytoplasm)

351. Glycerol 3-phosphate dehydrogenase (NAD+ dependent), EC 1.1.1.8
   NADH + Glycerone phosphate ⇌ sn-Glycerol 3-phosphate + NAD+  (cytoplasm)
   Genes: A0A2L2TE60 or A0A2L2TE60

352. Glycerol 3-phosphate phosphatase, EC 3.1.3.21
   sn-Glycerol 3-phosphate + H2O → Glycerol + Orthophosphate  (cytoplasm)
   Genes: EDB82DRAFT_227866

353. Alcohol oxidase, EC 1.1.3.13
   Glycerol + Oxygen → D-Glyceraldehyde + Hydrogen peroxide  (cytoplasm)
   Genes: EDB82DRAFT_445645 or A0A2L2SPC1

354. Glycerol dehydrogenase, EC 1.1.1.72
   D-Glyceraldehyde + NADPH ⇌ Glycerol + NADP+  (cytoplasm)
   Genes: EDB82DRAFT_507613

355. Alcohol oxidase, EC 1.1.3.13
   Glycerol + Oxygen → Glycerone; Dihydroxyacetone + Hydrogen peroxide  (cytoplasm)
   Genes: EDB82DRAFT_445645 or A0A2L2SPC1

356. Dihydroxyacetone synthase, EC 2.2.1.3
   Formaldehyde + D-Xylulose 5-phosphate ⇌ Glycerone; Dihydroxyacetone + D-Glyceraldehyde 3-phosphate  (cytoplasm)
   Genes: EDB82DRAFT_446045 or EDB82DRAFT_446045

357. quinolinate synthetase, NadA, EC 2.5.1.72
   Iminoaspartate + D-Glyceraldehyde 3-phosphate ⇌ 2 H2O + Orthophosphate + Quinolinate  (cytoplasm)

358. Nicotinate mononucleotide pyrophosphorylase, EC 2.4.2.19
   5-Phospho-alpha-D-ribose 1-diphosphate + Quinolinate → CO2 + Nicotinate D-ribonucleotide + Pyrophosphate  (cytoplasm)
   Genes: EDB82DRAFT_527815

359. Nicotinamide-nucleotide adenylyltransferase, EC 2.7.7.1
   ATP + Nicotinate D-ribonucleotide → Deamido-NAD + Pyrophosphate  (cytoplasm)
   Genes: A0A2L2SSZ7

360. NAD synthetase, EC 6.3.5.1
   ATP + Deamido-NAD + L-Glutamine + H2O → AMP + L-Glutamate + NAD+ + Pyrophosphate  (cytoplasm)
   Genes: EDB82DRAFT_506437

361. Glutamine-fructose-6-phosphate transaminase (isomerizing), EC 2.6.1.16
   beta-D-Fructose 6-phosphate + L-Glutamine ⇌ D-Glucosamine 6-phosphate + L-Glutamate  (cytoplasm)
   Genes: A0A2L2TWN2 or A0A2L2TWN2

362. Glucosamine-phosphate N-acetyltransferase, EC 2.3.1.4
   Acetyl coenzyme A + D-Glucosamine 6-phosphate ⇌ CoA + N-Acetyl-D-glucosamine 6-phosphate  (cytoplasm)
   Genes: EDB82DRAFT_474488

363. Phosphoacetylglucosamine mutase, EC 5.4.2.3
   N-Acetyl-D-glucosamine 6-phosphate ⇌ N-Acetyl-D-glucosamine 1-phosphate  (cytoplasm)
   Genes: EDB82DRAFT_490166 or EDB82DRAFT_490166 or EDB82DRAFT_490166

364. UDP-N-acetylglucosamine pyrophosphorylase, EC 2.7.7.23
   N-Acetyl-D-glucosamine 1-phosphate + UTP → Pyrophosphate + UDP-N-acetyl-D-glucosamine  (cytoplasm)
   Genes: A0A2L2T1U3

365. Chitin synthase (chs1, chs2), EC 2.4.1.16
   UDP-N-acetyl-D-glucosamine → Chitin + UDP  (cytoplasm)
   Genes: EDB82DRAFT_171706 or EDB82DRAFT_482938 or A0A2L2TME6 or EDB82DRAFT_489665 or EDB82DRAFT_16681 or EDB82DRAFT_171706 or A0A2L2TRS5

366. Chitin deacetylase, EC 3.5.1.41
   Chitin + H2O → Acetate + Chitosan  (cytoplasm)
   Genes: A0A2L2SWH3 or A0A2L2SWH3

367. Chitosanase, EC 3.2.1.132
   Chitosan + H2O → D-Glucosamine  (cytoplasm)
   Genes: A0A2L2TBZ1

368. Hexokinase (hxk), EC 2.7.1.1
   ATP + D-Glucosamine → ADP + D-Glucosamine 6-phosphate  (cytoplasm)
   Genes: A0A2L2TNQ8 or EDB82DRAFT_107121 or A0A2L2SV92 or A0A2L2TNQ8

369. Glucosamine-6-phosphate deaminase, EC 3.5.99.6
   D-Glucosamine 6-phosphate + Intracellular protons + H2O → beta-D-Fructose 6-phosphate + Ammonium  (cytoplasm)
   Genes: EDB82DRAFT_527332

370. Mannose-6-phosphate isomerase, EC 5.3.1.8
   D-Mannose 6-phosphate ⇌ beta-D-Fructose 6-phosphate  (cytoplasm)
   Genes: EDB82DRAFT_501929 or EDB82DRAFT_513391

371. Mannitol-1-phosphate 5-dehydrogenase, EC 1.1.1.17
   beta-D-Fructose 6-phosphate + NADH ⇌ D-Mannitol 1-phosphate + NAD+  (cytoplasm)
   Genes: EDB82DRAFT_514676

372. Mannitol-1-phosphatase (Mannitol-1-phosphate phosphatase), EC 3.1.3.22
   H2O + D-Mannitol 1-phosphate → D-Mannitol + Orthophosphate  (cytoplasm)
   Genes: A0A2L2TET3

373. Mannitol 2-dehydrogenase (NADP+), EC 1.1.1.138
   D-Mannitol + NADP+ ⇌ D-Fructose + NADPH  (cytoplasm)
   Genes: EDB82DRAFT_511220

374. Mannitol 2-dehydrogenase (NAD+), EC 1.1.1.67
   D-Mannitol + NAD+ ⇌ D-Fructose + NADH  (cytoplasm)
   Genes: EDB82DRAFT_498851

375. Sorbitol (glucitol) dehydrogenase (NAD+), EC 1.1.1.9
   NAD+ + D-Sorbitol ⇌ D-Fructose + NADH  (cytoplasm)

376. Mannitol kinase, EC 3.1.3.22
   ATP + D-Mannitol → ADP + D-Mannitol 1-phosphate  (cytoplasm)

377. Artificial reaction
   0.01 D-Arabitol + 0.013 Citrate + 0.3 Erythritol + 7e-05 Fumarate + 0.46 Glycerol + 0.00039 Isocitrate + 0.00065 (S)-Malate + 0.18 D-Mannitol + 0.0017 NAD+ + 0.00018 NADH + 0.00014 NADP+ + 8e-05 NADPH + 0.00091 Succinate + 0.04 alpha,alpha-Trehalose → Artificial metabolite. A group of small molecules found in the biomass  (cytoplasm)

378. 6-Phosphofructo-2-kinase (Phosphofructokinase 2), EC 2.7.1.105
   ATP + beta-D-Fructose 6-phosphate → ADP + D-Fructose 2,6-bisphosphate  (cytoplasm)
   Genes: EDB82DRAFT_238078 or A0A2L2TQC5 or EDB82DRAFT_464111 or EDB82DRAFT_525431

379. D-Fructose-2,6-bisphosphate 2-phosphohydrolase, EC 3.1.3.46
   D-Fructose 2,6-bisphosphate + H2O → beta-D-Fructose 6-phosphate + Orthophosphate  (cytoplasm)
   Genes: EDB82DRAFT_238078 or A0A2L2TQC5 or EDB82DRAFT_464111 or EDB82DRAFT_525431

380. Artificial reaction
   2.726 1,3-beta-D-Glucan + 0.389 1,4-alpha-D-Glucan + 1.623 Chitin + 0.043 Galactosaminogalactan + 0.381 Galactoglucomannan + 0.254 Nigeran (alpha-1,3-Glucose-alpha-1,4-Glucose) + 0.337 Pseudonigeran (1,3-alpha-glucan) → Cellwall (1 g dry cellwall)  (cytoplasm)

381. UDP-N-acetylglucosamine 4-epimerase, EC 5.1.3.7
   UDP-N-acetyl-D-glucosamine ⇌ UDP-N-acetyl-D-galactosamine  (cytoplasm)
   Genes: EDB82DRAFT_300869

382. Lumped reaction for biosynthesis of galactosaminogalactan
   0.065 UDPglucose + 0.754 UDP-galactose (pyranose) + 0.181 UDP-N-acetyl-D-galactosamine → Galactosaminogalactan + UDP  (cytoplasm)

383. UDP N-acetylglucosamine: dolichol phosphate N-acetylglucosaminylphosphoryl transferase, EC 2.7.8.15
   Dolichyl phosphate + UDP-N-acetyl-D-glucosamine → N-acetyl-α-D-glucosaminyl-diphosphodolichol + UMP  (cytoplasm)
   Genes: EDB82DRAFT_508866

384. Cytidylate kinase, EC 2.7.4.14
   ADP + UDP ⇌ ATP + UMP  (cytoplasm)
   Genes: EDB82DRAFT_229950

385. 5'-nucleotidase, EC 3.1.3.5
   H2O + UMP → Orthophosphate + Uridine  (cytoplasm)
   Genes: A0A2L2TIM1

386. Uridine kinase, EC 2.7.1.48
   GTP + Uridine → GDP + UMP  (cytoplasm)
   Genes: A0A2L2T969 or EDB82DRAFT_467244

387. DNA-directed RNA polymerase, EC 2.7.7.6
   0.773 AMP + 7.423 ATP + 0.773 CMP + 0.931 GMP + 4.33 H2O + 0.616 UMP → 7.424 ADP + 7.424 Orthophosphate + Ribonucleic acid  (cytoplasm)
   Genes: EDB82DRAFT_525107 and EDB82DRAFT_521409 and EDB82DRAFT_476987 and A0A2L2SSX9 and EDB82DRAFT_427386 and EDB82DRAFT_526193 and A0A2L2TVT5 and EDB82DRAFT_508307 and EDB82DRAFT_420930 and EDB82DRAFT_488819 and EDB82DRAFT_112017 and A0A2L2SP22 and EDB82DRAFT_189838 and A0A2L2TXQ3 and A0A2L2U0M7 and EDB82DRAFT_432973 and EDB82DRAFT_34218 and EDB82DRAFT_97119 and A0A2L2TAJ0 and EDB82DRAFT_504448 and A0A2L2T594

388. Uridine kinase, EC 2.7.1.48
   ATP + Uridine → ADP + UMP  (cytoplasm)
   Genes: A0A2L2T969 or EDB82DRAFT_467244

389. Uridine hydrolase, EC 3.2.2.3
   H2O + Uridine → D-Ribose + Uracil  (cytoplasm)
   Genes: EDB82DRAFT_490467

390. Ribokinase, EC 2.7.1.15
   ATP + D-Ribose → ADP + D-Ribose 5-phosphate  (cytoplasm)
   Genes: EDB82DRAFT_480220

391. Ribose-5-phosphate isomerase, EC 5.3.1.6
   D-Ribose 5-phosphate ⇌ D-Ribulose 5-phosphate  (cytoplasm)
   Genes: A0A2L2TEC1

392. Ribulose-phosphate 3-epimerase, EC 5.1.3.1
   D-Ribulose 5-phosphate ⇌ D-Xylulose 5-phosphate  (cytoplasm)
   Genes: A0A2L2T8Q7

393. Ribose-phosphate pyrophosphokinase, EC 2.7.6.1
   ATP + D-Ribose 5-phosphate → AMP + 5-Phospho-alpha-D-ribose 1-diphosphate  (cytoplasm)
   Genes: EDB82DRAFT_435937 or EDB82DRAFT_528069 or A0A2L2T5A7

394. ATP phosphoribosyltransferase, EC 2.4.2.17
   ATP + 5-Phospho-alpha-D-ribose 1-diphosphate → Pyrophosphate + N1-(5-Phospho-D-ribosyl)-ATP  (cytoplasm)
   Genes: EDB82DRAFT_521165

395. phosphoribosyl-ATP diphosphatase, EC 3.6.1.31
   H2O + N1-(5-Phospho-D-ribosyl)-ATP → Pyrophosphate + N1-(5-Phospho-D-ribosyl)-AMP  (cytoplasm)
   Genes: EDB82DRAFT_565327

396. phosphoribosyl-AMP cyclohydrolase, EC 3.5.4.19
   H2O + N1-(5-Phospho-D-ribosyl)-AMP → 5-(5-Phospho-D-ribosylaminoformimino)-1-(5-phosphoribosyl)-imidazole-4-carboxamide  (cytoplasm)
   Genes: EDB82DRAFT_565327

397. 1-(5-phosphoribosyl)-5-[(5-phosphoribosylamino)methylideneamino]imidazole-4-carboxamide isomerase, EC 5.3.1.16
   5-(5-Phospho-D-ribosylaminoformimino)-1-(5-phosphoribosyl)-imidazole-4-carboxamide ⇌ N-(5'-Phospho-D-1'-ribulosylformimino)-5-amino-1-(5''-phospho-D-ribosyl)-4-imidazolecarboxamide  (cytoplasm)
   Genes: A0A2L2SUX1

398. Glutamine amidotransferase:cyclase/imidazole glycerol phosphate synthase, EC 2.4.2.-
   L-Glutamine + N-(5'-Phospho-D-1'-ribulosylformimino)-5-amino-1-(5''-phospho-D-ribosyl)-4-imidazolecarboxamide → AICAR + D-erythro-1-(Imidazol-4-yl)glycerol 3-phosphate + L-Glutamate  (cytoplasm)
   Genes: EDB82DRAFT_23215

399. 5'-phosphoribosyl-4-(N-succinocarboxamide)-5-aminoimidazole lyase, EC 4.3.2.2
   1-(5'-Phosphoribosyl)-5-amino-4-(N-succinocarboxamide)-imidazole ⇌ AICAR + Fumarate  (cytoplasm)
   Genes: A0A2L2T3V7

400. 5-aminoimidazole-4-carboxamide ribonucleotide (AICAR) transformylase / IMP cyclohydrolase, EC 2.1.2.3
   AICAR + 10-Formyltetrahydrofolate ⇌ 1-(5'-Phosphoribosyl)-5-formamido-4-imidazolecarboxamide + Tetrahydrofolate  (cytoplasm)
   Genes: A0A2L2TTQ6

401. 5-aminoimidazole-4-carboxamide ribonucleotide (AICAR) transformylase / IMP cyclohydrolase, EC 3.5.4.10
   1-(5'-Phosphoribosyl)-5-formamido-4-imidazolecarboxamide ⇌ H2O + IMP  (cytoplasm)
   Genes: A0A2L2TTQ6

402. Adenylosuccinate synthetase, EC 6.3.4.4
   L-Aspartate + GTP + IMP → N6-(1,2-Dicarboxyethyl)-AMP + GDP + Orthophosphate  (cytoplasm)
   Genes: A0A2L2T965

403. 5'-phosphoribosyl-4-(N-succinocarboxamide)-5-aminoimidazole lyase, EC 4.3.2.2
   N6-(1,2-Dicarboxyethyl)-AMP → AMP + Fumarate  (cytoplasm)
   Genes: A0A2L2T3V7

404. Fumarate hydratase, EC 4.2.1.2
   (S)-Malate ⇌ Fumarate + H2O  (cytoplasm)
   Genes: EDB82DRAFT_496479

405. acylpyruvate hydrolase, EC 3.7.1.5
   3-Fumarylpyruvate + H2O ⇌ Fumarate + Pyruvate  (cytoplasm)
   Genes: EDB82DRAFT_477235

406. Argininosuccinate lyase, EC 4.3.2.1
   Argininosuccinate ⇌ L-Arginine + Fumarate  (cytoplasm)
   Genes: EDB82DRAFT_501736

407. Arginase (argA), EC 3.5.3.1
   L-Arginine + H2O → L-Ornithine + Urea  (cytoplasm)
   Genes: EDB82DRAFT_352424

408. Ornithine transaminase, EC 2.6.1.13
   2-Oxoglutarate + L-Ornithine → L-Glutamate + L-Glutamate 5-semialdehyde  (cytoplasm)
   Genes: EDB82DRAFT_298379

409. Aspartate transaminase, EC 2.6.1.1
   L-Glutamate + Oxaloacetate ⇌ 2-Oxoglutarate + L-Aspartate  (cytoplasm)
   Genes: A0A2L2TPY0 or A0A2L2TPY0 or A0A2L2U1E4 or A0A2L2U5T3 or EDB82DRAFT_469159 or A0A2L2SSG0

410. Isocitrate dehydrogenase (NADP+), EC 1.1.1.42
   Isocitrate + NADP+ ⇌ 2-Oxoglutarate + CO2 + NADPH  (cytoplasm)
   Genes: EDB82DRAFT_424972 or EDB82DRAFT_424972

411. Alanine transaminase, EC 2.6.1.2
   L-Glutamate + Pyruvate ⇌ 2-Oxoglutarate + L-Alanine  (cytoplasm)
   Genes: EDB82DRAFT_132637

412. Glutamate dehydrogenase (gdhA), EC 1.4.1.4
   2-Oxoglutarate + NADPH + Ammonium → L-Glutamate + Intracellular protons + H2O + NADP+  (cytoplasm)
   Genes: A0A2L2TG23

413. Glutamate dehydrogenase, EC 1.4.1.2
   L-Glutamate + H2O + NAD+ → 2-Oxoglutarate + NADH + Ammonia  (cytoplasm)
   Genes: EDB82DRAFT_545903

414. Glutamate synthase (NADPH), EC 1.4.1.14
   2-Oxoglutarate + L-Glutamine + NADPH ⇌ 2 L-Glutamate + NADP+  (cytoplasm)
   Genes: EDB82DRAFT_542849 or EDB82DRAFT_531842

415. Glutamate-ammonia ligase, EC 6.3.1.2
   ATP + L-Glutamate + Ammonia → ADP + L-Glutamine + Orthophosphate  (cytoplasm)
   Genes: A0A2L2T2R0 or A0A2L2T2R0

416. Asparagine synthase, EC 6.3.5.4
   L-Aspartate + ATP + L-Glutamine + H2O → AMP + L-Asparagine + L-Glutamate + Pyrophosphate  (cytoplasm)
   Genes: EDB82DRAFT_472683 or EDB82DRAFT_25472 or EDB82DRAFT_542387

417. Artifical protein synthesis reaction
   0.951 L-Alanine [cytoplasm] + 0.307 L-Arginine [cytoplasm] + 0.366 L-Asparagine [cytoplasm] + 0.644 L-Aspartate [cytoplasm] + 40.39 ATP [cytoplasm] + 0.146 L-Cysteine [cytoplasm] + 0.249 L-Glutamine [cytoplasm] + 0.38 L-Glutamate [cytoplasm] + 0.687 Glycine [cytoplasm] + 0.059 L-Histidine [cytoplasm] + 0.351 L-Isoleucine [cytoplasm] + 0.702 L-Leucine [cytoplasm] + 0.19 L-Lysine [cytoplasm] + 0.044 L-Methionine [cytoplasm] + 0.322 L-Phenylalanine [cytoplasm] + 0.322 L-Proline [cytoplasm] + 1.272 L-Serine [cytoplasm] + 1.082 L-Threonine [cytoplasm] + 0.278 L-Tryptophan [cytoplasm] + 0.395 L-Tyrosine [cytoplasm] + 0.614 L-Valine [cytoplasm] → 40.39 ADP [cytoplasm] + Glucoamylase (secreted to the medium) [extracellular] + 40.49 Orthophosphate [cytoplasm]

418. Artifical protein synthesis reaction
   0.622 L-Alanine [cytoplasm] + 0.226 L-Arginine [cytoplasm] + 0.452 L-Asparagine [cytoplasm] + 0.773 L-Aspartate [cytoplasm] + 39.37 ATP [cytoplasm] + 0.17 L-Cysteine [cytoplasm] + 0.283 L-Glutamine [cytoplasm] + 0.32 L-Glutamate [cytoplasm] + 0.754 Glycine [cytoplasm] + 0.132 L-Histidine [cytoplasm] + 0.509 L-Isoleucine [cytoplasm] + 0.716 L-Leucine [cytoplasm] + 0.189 L-Lysine [cytoplasm] + 0.151 L-Methionine [cytoplasm] + 0.264 L-Phenylalanine [cytoplasm] + 0.358 L-Proline [cytoplasm] + 1.018 L-Serine [cytoplasm] + 0.716 L-Threonine [cytoplasm] + 0.207 L-Tryptophan [cytoplasm] + 0.66 L-Tyrosine [cytoplasm] + 0.603 L-Valine [cytoplasm] → Alpha-amylase (secreted to the medium) [extracellular] + 39.37 ADP [cytoplasm] + 39.37 Orthophosphate [cytoplasm]

419. Artificial reaction
   1.033 L-Alanine [cytoplasm] + 0.413 L-Arginine [cytoplasm] + 0.209 L-Asparagine [cytoplasm] + 0.628 L-Aspartate [cytoplasm] + 39.729 ATP [cytoplasm] + 0.079 L-Cysteine [cytoplasm] + 0.3 L-Glutamine [cytoplasm] + 0.899 L-Glutamate [cytoplasm] + 0.862 Glycine [cytoplasm] + 30.489 H2O [cytoplasm] + 0.205 L-Histidine [cytoplasm] + 0.396 L-Isoleucine [cytoplasm] + 0.704 L-Leucine [cytoplasm] + 0.651 L-Lysine [cytoplasm] + 0.105 L-Methionine [cytoplasm] + 0.312 L-Phenylalanine [cytoplasm] + 0.441 L-Proline [cytoplasm] + 0.628 L-Serine [cytoplasm] + 0.503 L-Threonine [cytoplasm] + 0.126 L-Tryptophan [cytoplasm] + 0.205 L-Tyrosine [cytoplasm] + 0.536 L-Valine [cytoplasm] → 39.729 ADP [cytoplasm] + 39.729 Orthophosphate [cytoplasm] + Protein [nucleus]
   Genes: EDB82DRAFT_516229 or A0A2L2T879 or A0A2L2TS04 or EDB82DRAFT_440450 or EDB82DRAFT_496250 or EDB82DRAFT_484340 or A0A2L2TTV8 or EDB82DRAFT_541794 or A0A2L2T8U9 or EDB82DRAFT_491132 or EDB82DRAFT_549805 or A0A2L2TXQ5 or EDB82DRAFT_517621 or EDB82DRAFT_517615 or EDB82DRAFT_474251 or A0A2L2SXV3 or EDB82DRAFT_492032 or EDB82DRAFT_436462 or EDB82DRAFT_433534 or A0A2L2TI10 or EDB82DRAFT_84683 or EDB82DRAFT_87711 or EDB82DRAFT_490111 or A0A2L2TEU4 or EDB82DRAFT_529871 or EDB82DRAFT_515360 or EDB82DRAFT_521760 or EDB82DRAFT_37917 or EDB82DRAFT_348218 or EDB82DRAFT_484302 or A0A2L2SQX1 or EDB82DRAFT_529200 or EDB82DRAFT_470124 or EDB82DRAFT_459641 or EDB82DRAFT_430427 or A0A2L2T782 or A0A2L2T3K7 or EDB82DRAFT_497214 or EDB82DRAFT_489835 or EDB82DRAFT_521252 or EDB82DRAFT_218219 or EDB82DRAFT_529084 or EDB82DRAFT_39237 or EDB82DRAFT_500857 or A0A2L2ST44 or EDB82DRAFT_492020 or EDB82DRAFT_482821 or EDB82DRAFT_441480 or EDB82DRAFT_490515 or EDB82DRAFT_490536 or EDB82DRAFT_476995 or EDB82DRAFT_52853 or EDB82DRAFT_511597 or EDB82DRAFT_467531 or A0A2L2SQP6

420. Aminoacyl-tRNA synthetase (Asn)
   L-Asparagine + ATP + Aminoacyl-tRNA (Asn) → Aminoacyl-tRNA (Asn) loaded + AMP + Pyrophosphate  (cytoplasm)
   Genes: EDB82DRAFT_346211 or A0A2L2T157 or EDB82DRAFT_497122

421. Glutamate synthase (NADH), EC 1.4.1.13
   2-Oxoglutarate + L-Glutamine + NADH ⇌ 2 L-Glutamate + NAD+  (cytoplasm)
   Genes: A0A2L2TPA0

422. Phosphoserine transaminase, EC 2.6.1.52
   L-Glutamate + 3-Phosphonooxypyruvate ⇌ 3-Phosphoserine + 2-Oxoglutarate  (cytoplasm)
   Genes: EDB82DRAFT_513812

423. Phosphoserine phosphatase, EC 3.1.3.3
   3-Phosphoserine + H2O → Orthophosphate + L-Serine  (cytoplasm)
   Genes: EDB82DRAFT_137212

424. Serine transacetylase/serine O-acetyltransferase, EC 2.3.1.30
   Acetyl coenzyme A + L-Serine → O-Acetyl-L-serine + CoA  (cytoplasm)
   Genes: A0A2L2TEV5

425. L-Serine ammonia-lyase, EC 4.3.1.17
   L-Serine → Ammonia + Pyruvate  (cytoplasm)
   Genes: A0A2L2T031

426. Pyruvate oxidase, EC 1.2.3.3
   Oxygen + Orthophosphate + Pyruvate → Acetyl phosphate + CO2 + Hydrogen peroxide  (cytoplasm)

427. L-Lactate dehydrogenase, EC 1.1.1.27
   L-Lactate + NAD+ ⇌ NADH + Pyruvate  (cytoplasm)

428. 2-keto-3-deoxygluconate aldolase, EC 4.1.2.14
   2-Dehydro-3-deoxy-D-gluconate ⇌ D-Glyceraldehyde + Pyruvate  (cytoplasm)

429. 2-Dehydro-3-deoxy-D-galactonate aldolase, EC 4.1.2.-
   2-Dehydro-3-deoxy-D-galactonate ⇌ D-Glyceraldehyde + Pyruvate  (cytoplasm)

430. Alanine dehydrogenase (NADPH), EC 1.4.1.1
   NADPH + Ammonia + Pyruvate → L-Alanine + H2O + NADP+  (cytoplasm)
   Genes: A0A2L2SUE7

431. Nigragillin biosynthesis
   L-Alanine + L-Leucine → Nigragillin  (cytoplasm)

432. Aminoacyl-tRNA synthetase (Ala)
   L-Alanine + ATP + Aminoacyl-tRNA (Ala) → Aminoacyl-tRNA (Ala) loaded + AMP + Pyrophosphate  (cytoplasm)
   Genes: A0A2L2T9M3

433. Alanine dehydrogenase (NADH), EC 1.4.1.1
   NADH + Ammonia + Pyruvate → L-Alanine + H2O + NAD+  (cytoplasm)
   Genes: A0A2L2SUE7

434. 2-keto-3-deoxy-L-galactonate aldolase, EC 4.1.2.54
   2-Keto-3-deoxy-L-galactonate ⇌ L-Glyceraldehyde + Pyruvate  (cytoplasm)
   Genes: EDB82DRAFT_314404

435. L-glyceraldehyde reductase, EC 1.1.1.372
   L-Glyceraldehyde + NADPH → Glycerol + NADP+  (cytoplasm)
   Genes: EDB82DRAFT_498643 or EDB82DRAFT_498643
   Rhea 38113

436. Glycerol kinase, EC 2.7.1.30
   ATP + Glycerol → ADP + sn-Glycerol 3-phosphate  (cytoplasm)
   Genes: EDB82DRAFT_137816

437. Glycerol-3-phosphate O-acyltransferase, EC 2.3.1.15
   0.074 Hexadecanoyl-[acyl-carrier protein] + 0.222 Octadecenoyl-[acyl-carrier protein] + 0.704 Octadecadienoyl-[acyl-carrier protein] + sn-Glycerol 3-phosphate → Acyl-carrier protein + Monoacylglycerol-3-phosphate (for Sterolesters)  (cytoplasm)
   Genes: EDB82DRAFT_186663

438. 1-acylglycerol-3-phosphate O-acyltransferase, EC 2.3.1.51
   0.074 Hexadecanoyl-[acyl-carrier protein] + 0.222 Octadecenoyl-[acyl-carrier protein] + 0.704 Octadecadienoyl-[acyl-carrier protein] + Monoacylglycerol-3-phosphate (for Sterolesters) → Acyl-carrier protein + 1,2-diacyl-sn-glycerol 3-phosphate (for Sterolesters)  (cytoplasm)
   Genes: EDB82DRAFT_489221

439. Phosphatidate phosphatase, EC 3.1.3.4
   H2O + 1,2-diacyl-sn-glycerol 3-phosphate (for Sterolesters) → Orthophosphate + 1,2-diacyl-sn-glycerol (for Sterolesters)  (cytoplasm)
   Genes: A0A2L2TJG7

440. 2-keto-3-deoxy-L-rhamnonic acid aldolase
   2-keto-3-deoxy-L-rhamnonic acid ⇌ L-Lactaldehyde + Pyruvate  (cytoplasm)
   Genes: EDB82DRAFT_269448

441. L-lactaldehyde dehydrogenase, EC 1.2.1.22
   H2O + L-Lactaldehyde + NAD+ ⇌ L-Lactate + NADH  (cytoplasm)
   Genes: EDB82DRAFT_490633 or EDB82DRAFT_490633

442. Pyruvate kinase side activity
   ATP + L-Lactate → 2-phospho-L-lactic acid + ADP  (cytoplasm)
   Genes: A0A2L2SPC6 or A0A2L2SPC6

443. 2-P-lactate phosphatase
   2-phospho-L-lactic acid + H2O → L-Lactate + Orthophosphate  (cytoplasm)
   Genes: EDB82DRAFT_433405

444. Taurine-pyruvate aminotransferase, EC 2.6.1.77
   Pyruvate + Taurine → L-Alanine + Sulfoacetaldehyde  (cytoplasm)
   Genes: EDB82DRAFT_46477

445. Sulfoacetaldehyde reductase, EC 1.1.1.313
   NADPH + Sulfoacetaldehyde → Isethionic acid + NADP+  (cytoplasm)
   Genes: A0A2L2SY36

446. Sulfoacetaldehyde sulfo-lyase, EC 2.3.3.15
   Orthophosphate + Sulfoacetaldehyde → Acetyl phosphate + Sulfite  (cytoplasm)

447. Sulfite reductase, EC 1.8.1.2
   Sulfite + 3 NADPH ⇌ 3 H2O + Hydrogen sulfide + 3 NADP+  (cytoplasm)
   Genes: A0A2L2TZ29 or A0A2L2T6B0

448. Cysteine synthase (O-acetylhomoserine sulfhydrylase), EC 2.5.1.47
   Hydrogen sulfide + O-Acetyl-L-homoserine → Acetate + L-Homocysteine  (cytoplasm)
   Genes: A0A2L2TQG9 or EDB82DRAFT_506029 or EDB82DRAFT_550895 or A0A2L2TQG9 or A0A2L2TGS9

449. Homocysteine S-methyltransferase, EC 2.1.1.10
   L-Homocysteine + S-Adenosyl-L-methionine → L-Methionine + S-Adenosyl-L-homocysteine  (cytoplasm)
   Genes: EDB82DRAFT_510148

450. Spontaneous oxidation of methionine
   Hydrogen peroxide + L-Methionine → H2O + Methionine S-oxide  (cytoplasm)

451. Methionine sulfoxide reductase, EC 1.8.4.13
   Methionine S-oxide + NADPH → H2O + L-Methionine + NADP+  (cytoplasm)
   Genes: A0A2L2TPX9

452. Aminoacyl-tRNA synthetase (Met)
   ATP + L-Methionine + Aminoacyl-tRNA (Met) → Aminoacyl-tRNA (Met) loaded + AMP + Pyrophosphate  (cytoplasm)
   Genes: EDB82DRAFT_140333

453. Cystathionine beta-synthase, EC 4.2.1.22
   L-Homocysteine + L-Serine → H2O + L-Cystathionine  (cytoplasm)
   Genes: EDB82DRAFT_502976

454. Cystathionine gamma-lyase, EC 4.4.1.1
   H2O + L-Cystathionine → L-Cysteine + Ammonia + 2-Oxobutanoate  (cytoplasm)
   Genes: EDB82DRAFT_81627

455. Phosphopantothenate-cysteine ligase, EC 6.3.2.5
   D-4'-Phosphopantothenate + CTP + L-Cysteine → (R)-4'-Phosphopantothenoyl-L-cysteine + CMP + Pyrophosphate  (cytoplasm)
   Genes: EDB82DRAFT_496842

456. Phosphopantothenate-cysteine decarboxylase, EC 4.1.1.36
   (R)-4'-Phosphopantothenoyl-L-cysteine → Pantetheine 4'-phosphate + CO2  (cytoplasm)
   Genes: A0A2L2TCW8

457. Phospho-pantethiene adenylyltransferase (Bifunctional with 2.7.1.24), EC 2.7.7.3
   Pantetheine 4'-phosphate + ATP → Dephospho-CoA + Pyrophosphate  (cytoplasm)
   Genes: A0A2L2T333

458. DephosphoCoA kinase (Bifunctional with 2.7.7.3), EC 2.7.1.24
   ATP + Dephospho-CoA → ADP + CoA  (cytoplasm)
   Genes: EDB82DRAFT_294619

459. Cystine reductase, EC 1.8.1.6
   2 L-Cysteine + NAD+ ⇌ Cystine + NADH  (cytoplasm)

460. Gamma-glutamylcysteine synthetase, EC 6.3.2.2
   ATP + L-Cysteine + L-Glutamate → ADP + gamma-L-Glutamyl-L-cysteine + Orthophosphate  (cytoplasm)
   Genes: EDB82DRAFT_22983

461. Glutathione synthetase, EC 6.3.2.3
   ATP + gamma-L-Glutamyl-L-cysteine + Glycine → ADP + Orthophosphate + Glutathione  (cytoplasm)
   Genes: EDB82DRAFT_434620

462. Malformin A1 synthesis
   2 L-Cysteine + L-Isoleucine + L-Leucine + NAD+ + L-Valine → 5 H2O + Malformin A1 (cyclo-D-Cys-D-Cys-L-Val-D-Leu-L-Ile) + NADH  (cytoplasm)

463. Malformin A2 synthesis
   2 L-Cysteine + L-Leucine + NAD+ + 2 L-Valine → 5 H2O + Malformin A2 (cyclo-D-Cys-D-Cys-L-Val-D-Leu-L-Val) + NADH  (cytoplasm)

464. Malformin A4 synthesis
   2 L-Cysteine + L-Isoleucine + NAD+ + 2 L-Valine → 5 H2O + Malformin A4 (cyclo-D-Cys-D-Cys-L-Val-D-Ile-L-Val) + NADH  (cytoplasm)

465. Malformin B1a synthesis
   2 L-Cysteine + L-Isoleucine + L-Leucine + NAD+ + L-Valine → 5 H2O + Malformin B1a (cyclo-D-Cys-D-Cys-L-Val-D-Leu-L-allo-Ile) + NADH  (cytoplasm)

466. Malformin B2 synthesis
   2 L-Cysteine + L-Leucine + NAD+ + 2 L-Valine → 5 H2O + Malformin B2 (cyclo-D-Cys-D-Cys-L-Val-D-Val-L-Leu) + NADH  (cytoplasm)

467. Malformine B3 synthesis
   2 L-Cysteine + L-Isoleucine + L-Leucine + NAD+ + L-Valine → 5 H2O + Malformin B3 (cyclo-D-Cys-D-Cys-L-Val-D-Ile-L-Leu) + NADH  (cytoplasm)

468. Malformine B4 synthesis
   2 L-Cysteine + 2 L-Isoleucine + NAD+ + L-Valine → 5 H2O + Malformin B4 (cyclo-D-Cys-D-Cys-L-Val-D-Ile-L-Ile) + NADH  (cytoplasm)

469. Malformine B5 synthesis
   2 L-Cysteine + L-Isoleucine + NAD+ + 2 L-Valine → 5 H2O + Malformin B5 (cyclo-D-Cys-D-Cys-L-Val-D-Val-L-Ile) + NADH  (cytoplasm)

470. Malformine C synthesis
   2 L-Cysteine + 2 L-Leucine + NAD+ + L-Valine → 5 H2O + Malformin C; Malformin B1B; Malformin A3 (cyclo-D-Cys-D-Cys-L-Val-D-Leu-L-Leu) + NADH  (cytoplasm)

471. Aminoacyl-tRNA synthetase (Cys)
   ATP + L-Cysteine + Aminoacyl-tRNA (Cys) → Aminoacyl-tRNA (Cys) loaded + AMP + Pyrophosphate  (cytoplasm)
   Genes: EDB82DRAFT_480542

472. Hercynylcysteine S-oxide synthesis, EC 1.14.99.51, 2.1.1.44
   L-Cysteine + L-Histidine + Oxygen + 3 S-Adenosyl-L-methionine → H2O + Hercynylcysteine sulfoxide + 3 S-Adenosyl-L-homocysteine  (cytoplasm)
   Genes: A0A2L2TC45

473. PLP-mediated C-S lyase, EC 4.4.1.-
   2 Intracellular protons + Hercynylcysteine sulfoxide → Ergothioneine + Ammonia + Pyruvate  (cytoplasm)
   Genes: EDB82DRAFT_571104

474. Cysteine dioxygenase, EC 1.13.11.20
   L-Cysteine + Oxygen → 3-sulfino-L-alanine  (cytoplasm)
   Genes: EDB82DRAFT_518175 or EDB82DRAFT_478171

475. Cystathionine-beta-lyase, EC 4.4.1.8
   H2O + L-Cystathionine → L-Homocysteine + Ammonia + Pyruvate  (cytoplasm)
   Genes: EDB82DRAFT_471346

476. Sulfur dioxygenase, EC 1.13.11.18
   Sulfite ⇌ H2O + Oxygen + Sulfur  (cytoplasm)
   Genes: A0A2L2U5E5

477. Sulfite oxidase, EC 1.8.3.1
   H2O + Sulfite + Oxygen → Hydrogen peroxide + Sulfate  (cytoplasm)
   Genes: EDB82DRAFT_552915

478. ATP sulfurylase, EC 2.7.7.4
   ATP + Sulfate → Adenylyl sulfate + Pyrophosphate  (cytoplasm)
   Genes: A0A2L2SWL5

479. Adenylylsulfate kinase, EC 2.7.1.25
   Adenylyl sulfate + ATP → ADP + 3'-Phosphoadenylyl sulfate  (cytoplasm)
   Genes: EDB82DRAFT_572108

480. PAPS reductase, EC 1.8.4.8
   3'-Phosphoadenylyl sulfate + Reduced thioredoxin → Sulfite + Oxidized thioredoxin + Adenosine 3',5'-bisphosphate  (cytoplasm)
   Genes: EDB82DRAFT_137246

481. Thioredoxin reductase, EC 1.8.1.9
   NADPH + Oxidized thioredoxin → NADP+ + Reduced thioredoxin  (cytoplasm)
   Genes: EDB82DRAFT_203632 or EDB82DRAFT_92975

482. Ribonucleotide reductase, EC 1.17.4.1
   ADP + Reduced thioredoxin → dADP + H2O + Oxidized thioredoxin  (cytoplasm)
   Genes: A0A2L2TS72 and EDB82DRAFT_513094

483. Adenylate kinase, dAMP kinase, EC 2.7.4.11
   ATP + dAMP ⇌ ADP + dADP  (cytoplasm)
   Genes: A0A2L2STP6

484. Nucleoside-diphosphate kinase, EC 2.7.4.6
   ATP + dADP ⇌ ADP + dATP  (cytoplasm)
   Genes: A0A2L2TXM7

485. Guanylate kinase, EC 2.7.4.8
   dATP + GMP ⇌ dADP + GDP  (cytoplasm)
   Genes: EDB82DRAFT_562832 or EDB82DRAFT_193842

486. Ribonucleotide reductase, EC 1.17.4.1
   GDP + Reduced thioredoxin → dGDP + H2O + Oxidized thioredoxin  (cytoplasm)
   Genes: A0A2L2TS72 and EDB82DRAFT_513094

487. Nucleoside-diphosphate kinase, EC 2.7.4.6
   ATP + dGDP ⇌ ADP + dGTP  (cytoplasm)
   Genes: A0A2L2TXM7

488. Guanylate kinase, EC 2.7.4.8
   ADP + dGDP ⇌ ATP + dGMP  (cytoplasm)
   Genes: EDB82DRAFT_562832 or EDB82DRAFT_193842